One subsystem of 2070688.3 (emmamglass/ProbioticsAndWomensHealth), a genome-scale metabolic model of Rubneribacter badeniensis: 4 reactions and 1 gene.
The model file names no subsystems; reactions are grouped by the subsystem or pathway that their identifiers have in BiGG, VMH, KEGG or MetaCyc, so a group may be only a fragment of its pathway.

reaction | equation | compartment | EC | gene rule | PMID
(-)-Limonene,NADPH:oxygen oxidoreductase (6-hydroxylating) | Limonene + NADPH + O2 + H+ -> (-)-trans-Carveol + H2O + NADP | cytosol | 1.14.13.48 | ag:AAC25032 | -
Carveol Dehydrogenase | NADP + (-)-trans-Carveol <-> Carvol + NADPH + H+ | cytosol | 1.1.1.243 | ag:AAC25032 | -
(-)-Limonene,NADPH:oxygen oxidoreductase (7-hydroxylating) | NADPH + O2 + H+ + Limonene -> Perillyl alcohol + H2O + NADP | cytosol | 1.14.13.49 | ag:AAC25032 | -
Geranyl-Diphosphate Diphosphate-Lyase [Cyclizing, (-)-Endo-Fenchol-Forming] | H2O + Geranyldiphosphate <-> Fenchyl alcohol + PPi + H+ | cytosol | 4.2.3.10 | - | -

Subsystem: Monoterpenoid biosynthesis